Metabolism of xenobiotics by cytochrome P450 - Austrofundulus limnaeus (annual killifish)
KEGG pathway alim00980
Organism: Austrofundulus limnaeus (annual killifish) (Eukaryotes > Animals > Fishes > other Teleostei)
Projected from a reference pathway through KEGG orthologs, so not all of it need apply to this organism.
Class: Metabolism > Xenobiotics biodegradation and metabolism

## Reactions
- (1R,2S)-Naphthalene 1,2-oxide => (1R)-Hydroxy-(2R)-glutathionyl-1,2-dihydronaphthalene. (1R,2S)-Naphthalene 1,2-oxide + Glutathione <=> (1R)-Hydroxy-(2R)-glutathionyl-1,2-dihydronaphthalene (R07002, EC 2.5.1.18). Catalysed by glutathione S-transferase: mgst1 (106519973), 106521873, 106525860, gsta.1 (106528813), mgst3a (106529610), gstt1b (106530569), 106532066, 106532067, 106535069, 106535070, gstt2 (106536289), mgst3b (106536548); glutathione S-transferase kappa 1: gstk1 (106511373).
- (1R,2S)-Naphthalene 1,2-oxide => 1,2-Dihydronaphthalene-1,2-diol. (1R,2S)-Naphthalene 1,2-oxide + H2O <=> 1,2-Dihydronaphthalene-1,2-diol (R07013, EC 3.3.2.9). Catalysed by microsomal epoxide hydrolase: ephx5 (106515907), ephx1 (106532950).
- 1,2-Dihydronaphthalene-1,2-diol => Naphthalene-1,2-diol. 1,2-Dihydronaphthalene-1,2-diol + NADP+ <=> Naphthalene-1,2-diol + NADPH + H+ (R07015, EC 1.3.1.20). Catalysed by dihydrodiol dehydrogenase / D-xylose 1-dehydrogenase (NADP): dhdh.1 (106529988), 106530000.
- (1S,2R)-Naphthalene 1,2-oxide => (1R)-Glutathionyl-(2R)-hydroxy-1,2-dihydronaphthalene. (1S,2R)-Naphthalene 1,2-oxide + Glutathione <=> (1R)-Glutathionyl-(2R)-hydroxy-1,2-dihydronaphthalene (R07003, EC 2.5.1.18). Catalysed by glutathione S-transferase: mgst1, 106521873, 106525860, gsta.1, mgst3a, gstt1b, 106532066, 106532067, 106535069, 106535070, gstt2, mgst3b; glutathione S-transferase kappa 1: gstk1.
- (1S,2R)-Naphthalene 1,2-oxide => (1S)-Hydroxy-(2S)-glutathionyl-1,2-dihydronaphthalene. (1S,2R)-Naphthalene 1,2-oxide + Glutathione <=> (1S)-Hydroxy-(2S)-glutathionyl-1,2-dihydronaphthalene (R07004, EC 2.5.1.18). Catalysed by glutathione S-transferase: mgst1, 106521873, 106525860, gsta.1, mgst3a, gstt1b, 106532066, 106532067, 106535069, 106535070, gstt2, mgst3b; glutathione S-transferase kappa 1: gstk1.
- (1S,2R)-Naphthalene 1,2-oxide => 1,2-Dihydronaphthalene-1,2-diol. (1S,2R)-Naphthalene 1,2-oxide + H2O <=> 1,2-Dihydronaphthalene-1,2-diol (R07014, EC 3.3.2.9). Catalysed by microsomal epoxide hydrolase: ephx5, ephx1.
- 1-Nitronaphthalene-7,8-oxide => 1-Nitro-7-hydroxy-8-glutathionyl-7,8-dihydronaphthalene. 1-Nitronaphthalene-7,8-oxide + Glutathione <=> 1-Nitro-7-hydroxy-8-glutathionyl-7,8-dihydronaphthalene (R07023, EC 2.5.1.18). Catalysed by glutathione S-transferase: mgst1, 106521873, 106525860, gsta.1, mgst3a, gstt1b, 106532066, 106532067, 106535069, 106535070, gstt2, mgst3b; glutathione S-transferase kappa 1: gstk1.
- 1-Nitronaphthalene-7,8-oxide => 1-Nitro-7-glutathionyl-8-hydroxy-7,8-dihydronaphthalene. 1-Nitronaphthalene-7,8-oxide + Glutathione <=> 1-Nitro-7-glutathionyl-8-hydroxy-7,8-dihydronaphthalene (R07024, EC 2.5.1.18). Catalysed by glutathione S-transferase: mgst1, 106521873, 106525860, gsta.1, mgst3a, gstt1b, 106532066, 106532067, 106535069, 106535070, gstt2, mgst3b; glutathione S-transferase kappa 1: gstk1.
- 1-Nitronaphthalene-5,6-oxide => 1-Nitro-5-hydroxy-6-glutathionyl-5,6-dihydronaphthalene. 1-Nitronaphthalene-5,6-oxide + Glutathione <=> 1-Nitro-5-hydroxy-6-glutathionyl-5,6-dihydronaphthalene (R07025, EC 2.5.1.18). Catalysed by glutathione S-transferase: mgst1, 106521873, 106525860, gsta.1, mgst3a, gstt1b, 106532066, 106532067, 106535069, 106535070, gstt2, mgst3b; glutathione S-transferase kappa 1: gstk1.
- 1-Nitronaphthalene-5,6-oxide => 1-Nitro-5-glutathionyl-6-hydroxy-5,6-dihydronaphthalene. 1-Nitronaphthalene-5,6-oxide + Glutathione <=> 1-Nitro-5-glutathionyl-6-hydroxy-5,6-dihydronaphthalene (R07026, EC 2.5.1.18). Catalysed by glutathione S-transferase: mgst1, 106521873, 106525860, gsta.1, mgst3a, gstt1b, 106532066, 106532067, 106535069, 106535070, gstt2, mgst3b; glutathione S-transferase kappa 1: gstk1.
- 1-Nitronaphthalene-5,6-oxide => 1-Nitro-5,6-dihydroxy-dihydronaphthalene. 1-Nitronaphthalene-5,6-oxide + H2O <=> 1-Nitro-5,6-dihydroxy-dihydronaphthalene (R07027, EC 3.3.2.9). Catalysed by microsomal epoxide hydrolase: ephx5, ephx1.
- Bromobenzene-3,4-oxide => 3,4-Dihydro-3-hydroxy-4-S-glutathionyl bromobenzene. Bromobenzene-3,4-oxide + Glutathione <=> 3,4-Dihydro-3-hydroxy-4-S-glutathionyl bromobenzene (R07069, EC 2.5.1.18). Catalysed by glutathione S-transferase: mgst1, 106521873, 106525860, gsta.1, mgst3a, gstt1b, 106532066, 106532067, 106535069, 106535070, gstt2, mgst3b; glutathione S-transferase kappa 1: gstk1.
- Bromobenzene-3,4-oxide => Bromobenzene-3,4-dihydrodiol. Bromobenzene-3,4-oxide + H2O <=> Bromobenzene-3,4-dihydrodiol (R07071, EC 3.3.2.9). Catalysed by microsomal epoxide hydrolase: ephx5, ephx1.
- Bromobenzene-2,3-oxide => 2,3-Dihydro-2-S-glutathionyl-3-hydroxy bromobenzene. Bromobenzene-2,3-oxide + Glutathione <=> 2,3-Dihydro-2-S-glutathionyl-3-hydroxy bromobenzene (R07070, EC 2.5.1.18). Catalysed by glutathione S-transferase: mgst1, 106521873, 106525860, gsta.1, mgst3a, gstt1b, 106532066, 106532067, 106535069, 106535070, gstt2, mgst3b; glutathione S-transferase kappa 1: gstk1.
- Bromobenzene-2,3-oxide => Bromobenzene-2,3-dihydrodiol. Bromobenzene-2,3-oxide + H2O <=> Bromobenzene-2,3-dihydrodiol (R07072, EC 3.3.2.9). Catalysed by microsomal epoxide hydrolase: ephx5, ephx1.
- Benzo[a]pyrene => Benzo[a]pyrene-4,5-oxide + Benzo[a]pyrene-9,10-oxide + Benzo[a]pyrene-7,8-oxide. Benzo[a]pyrene + NADPH + Oxygen + H+ <=> Benzo[a]pyrene-9,10-oxide + NADP+ + H2O (R07079, EC 1.14.14.1). Catalysed by cytochrome P450 family 1 subfamily B1: cyp1b1 (106525583).
- Benzo[a]pyrene-7,8-oxide => Benzo[a]pyrene-7,8-dihydrodiol. Benzo[a]pyrene-7,8-oxide + H2O <=> Benzo[a]pyrene-7,8-dihydrodiol (R07082, EC 3.3.2.9). Catalysed by microsomal epoxide hydrolase: ephx5, ephx1.
- Benzo[a]pyrene-7,8-dihydrodiol => 7,8-Dihydro-7-hydroxy-8-S-glutathionyl-benzo[a]pyrene. Benzo[a]pyrene-7,8-dihydrodiol + Glutathione <=> 7,8-Dihydro-7-hydroxy-8-S-glutathionyl-benzo[a]pyrene + H2O (R07084, EC 2.5.1.18). Catalysed by glutathione S-transferase: mgst1, 106521873, 106525860, gsta.1, mgst3a, gstt1b, 106532066, 106532067, 106535069, 106535070, gstt2, mgst3b; glutathione S-transferase kappa 1: gstk1.
- Benzo[a]pyrene-7,8-dihydrodiol => Benzo[a]pyrene-7,8-dihydrodiol-9,10-oxide. Benzo[a]pyrene-7,8-dihydrodiol + NADPH + Oxygen + H+ <=> Benzo[a]pyrene-7,8-dihydrodiol-9,10-oxide + NADP+ + H2O (R07085, EC 1.14.14.1). Catalysed by cytochrome P450 family 1 subfamily B1: cyp1b1.
- 9-Hydroxybenzo[a]pyrene => 9-Hydroxybenzo[a]pyrene-4,5-oxide. 9-Hydroxybenzo[a]pyrene + NADPH + Oxygen + H+ <=> 9-Hydroxybenzo[a]pyrene-4,5-oxide + NADP+ + H2O (R07087, EC 1.14.14.1). Catalysed by cytochrome P450 family 1 subfamily B1: cyp1b1.
- Benzo[a]pyrene-4,5-oxide => 4,5-Dihydro-4-hydroxy-5-S-glutathionyl-benzo[a]pyrene. Benzo[a]pyrene-4,5-oxide + Glutathione <=> 4,5-Dihydro-4-hydroxy-5-S-glutathionyl-benzo[a]pyrene (R07083, EC 2.5.1.18). Catalysed by glutathione S-transferase: mgst1, 106521873, 106525860, gsta.1, mgst3a, gstt1b, 106532066, 106532067, 106535069, 106535070, gstt2, mgst3b; glutathione S-transferase kappa 1: gstk1.
- Benzo[a]pyrene => Benzo[a]pyrene-4,5-oxide + Benzo[a]pyrene-9,10-oxide + Benzo[a]pyrene-7,8-oxide. Benzo[a]pyrene + NADPH + Oxygen + H+ <=> Benzo[a]pyrene-7,8-oxide + NADP+ + H2O (R07080, EC 1.14.14.1). Catalysed by cytochrome P450 family 1 subfamily B1: cyp1b1.
- Benzo[a]pyrene => Benzo[a]pyrene-4,5-oxide + Benzo[a]pyrene-9,10-oxide + Benzo[a]pyrene-7,8-oxide. Benzo[a]pyrene + NADPH + Oxygen + H+ <=> Benzo[a]pyrene-4,5-oxide + NADP+ + H2O (R07081, EC 1.14.14.1). Catalysed by cytochrome P450 family 1 subfamily B1: cyp1b1.
- 2,2-Dichloroacetaldehyde => S-(2,2-Dichloro-1-hydroxy)ethyl glutathione. 2,2-Dichloroacetaldehyde + Glutathione <=> S-(2,2-Dichloro-1-hydroxy)ethyl glutathione (R07091, EC 2.5.1.18). Catalysed by glutathione S-transferase: mgst1, 106521873, 106525860, gsta.1, mgst3a, gstt1b, 106532066, 106532067, 106535069, 106535070, gstt2, mgst3b; glutathione S-transferase kappa 1: gstk1.
- 1,1-Dichloroethylene epoxide => 2-(S-Glutathionyl)acetyl chloride. 1,1-Dichloroethylene epoxide + Glutathione <=> 2-(S-Glutathionyl)acetyl chloride + Hydrochloric acid (R07092, EC 2.5.1.18). Catalysed by glutathione S-transferase: mgst1, 106521873, 106525860, gsta.1, mgst3a, gstt1b, 106532066, 106532067, 106535069, 106535070, gstt2, mgst3b; glutathione S-transferase kappa 1: gstk1.
- 2-(S-Glutathionyl)acetyl chloride => 2-(S-Glutathionyl)acetyl glutathione. 2-(S-Glutathionyl)acetyl chloride + Glutathione <=> 2-(S-Glutathionyl)acetyl glutathione + Hydrochloric acid (R07094, EC 2.5.1.18). Catalysed by glutathione S-transferase: mgst1, 106521873, 106525860, gsta.1, mgst3a, gstt1b, 106532066, 106532067, 106535069, 106535070, gstt2, mgst3b; glutathione S-transferase kappa 1: gstk1.
- Chloroacetyl chloride => S-(2-Chloroacetyl)glutathione. Chloroacetyl chloride + Glutathione <=> S-(2-Chloroacetyl)glutathione + Hydrochloric acid (R07093, EC 2.5.1.18). Catalysed by glutathione S-transferase: mgst1, 106521873, 106525860, gsta.1, mgst3a, gstt1b, 106532066, 106532067, 106535069, 106535070, gstt2, mgst3b; glutathione S-transferase kappa 1: gstk1.
- Chloral hydrate => Trichloroacetate. Chloral hydrate + NAD+ <=> Trichloroacetate + NADH + H+ (R07104, EC 1.2.1.5). Catalysed by aldehyde dehydrogenase (NAD(P)+): aldh3b1 (106528997), aldh3b4 (106534142).
- Chloral hydrate => Trichloroethanol. Chloral hydrate + NADH + H+ <=> Trichloroethanol + NAD+ + H2O (R07105, EC 1.1.1.1). Catalysed by S-(hydroxymethyl)glutathione dehydrogenase / alcohol dehydrogenase: 106513238, 106513241, 106521258, 106521259, 106521260, 106521262, 106521263.
- Trichloroethanol <=> Trichloroethanol glucuronide. Trichloroethanol + UDP-glucuronate <=> Trichloroethanol glucuronide + UDP (R07106, EC 2.4.1.17). Catalysed by glucuronosyltransferase: ugt5d1 (106514153), 106514154, 106517931, 106521877, 106521878, 106523143, 106528914, 106528915.
- Trichloroethene => S-(1,2-Dichlorovinyl)glutathione. Trichloroethene + Glutathione <=> S-(1,2-Dichlorovinyl)glutathione + Hydrochloric acid (R07100, EC 2.5.1.18). Catalysed by glutathione S-transferase: mgst1, 106521873, 106525860, gsta.1, mgst3a, gstt1b, 106532066, 106532067, 106535069, 106535070, gstt2, mgst3b; glutathione S-transferase kappa 1: gstk1.
- 2-Bromoacetaldehyde => S-(Formylmethyl)glutathione. 2-Bromoacetaldehyde + Glutathione <=> S-(Formylmethyl)glutathione + Hydrobromic acid (R07116, EC 2.5.1.18). Catalysed by glutathione S-transferase: mgst1, 106521873, 106525860, gsta.1, mgst3a, gstt1b, 106532066, 106532067, 106535069, 106535070, gstt2, mgst3b; glutathione S-transferase kappa 1: gstk1.
- 1,2-Dibromoethane => Glutathione episulfonium ion. 1,2-Dibromoethane + Glutathione + H+ <=> Glutathione episulfonium ion + 2 Hydrobromic acid (R07113, EC 2.5.1.18). Catalysed by glutathione S-transferase: mgst1, 106521873, 106525860, gsta.1, mgst3a, gstt1b, 106532066, 106532067, 106535069, 106535070, gstt2, mgst3b; glutathione S-transferase kappa 1: gstk1.
- Aflatoxin B1-exo-8,9-epoxide => Aflatoxin B1exo-8,9-epoxide-GSH. Aflatoxin B1-exo-8,9-epoxide + Glutathione <=> Aflatoxin B1exo-8,9-epoxide-GSH (R09409, EC 2.5.1.18). Catalysed by glutathione S-transferase: mgst1, 106521873, 106525860, gsta.1, mgst3a, gstt1b, 106532066, 106532067, 106535069, 106535070, gstt2, mgst3b; glutathione S-transferase kappa 1: gstk1.
- Aflatoxin B1-exo-8,9-epoxide => Aflatoxin B1 diol. Aflatoxin B1-exo-8,9-epoxide + H2O <=> Aflatoxin B1 diol (R09410, EC 3.3.2.9). Catalysed by microsomal epoxide hydrolase: ephx5, ephx1.
- Aflatoxin B1 dialdehyde <=> 1,2,3,4-Tetrahydro-alpha,7-dihydroxy-beta-(hydroxymethyl)-9-methoxy-3,4-dioxocyclopenta[c][1]benzopyran-6-propanal (R09412). Catalysed by aflatoxin B1 aldehyde reductase: akr7a3 (106513830).
- 1,2,3,4-Tetrahydro-alpha,7-dihydroxy-beta-(hydroxymethyl)-9-methoxy-3,4-dioxocyclopenta[c][1]benzopyran-6-propanal <=> 6-[2,3-Dihydroxy-1-(hydroxymethyl)propyl]-1,2-dihydro-7-hydroxy-9-methoxy-cyclopenta[c][1]benzopyran-3,4-dione (R09414). Catalysed by aflatoxin B1 aldehyde reductase: akr7a3.
- Aflatoxin B1 dialdehyde <=> alpha-(1,2-Dihydroxyethyl)-1,2,3,4-tetrahydro-7-hydroxy-9-methoxy-3,4-dioxocyclopenta[c][1]benzopyran-6-acetaldehyde (R09413). Catalysed by aflatoxin B1 aldehyde reductase: akr7a3.
- alpha-(1,2-Dihydroxyethyl)-1,2,3,4-tetrahydro-7-hydroxy-9-methoxy-3,4-dioxocyclopenta[c][1]benzopyran-6-acetaldehyde <=> 6-[2,3-Dihydroxy-1-(hydroxymethyl)propyl]-1,2-dihydro-7-hydroxy-9-methoxy-cyclopenta[c][1]benzopyran-3,4-dione (R09415). Catalysed by aflatoxin B1 aldehyde reductase: akr7a3.
- 7,12-Dimethylbenz[a]anthracene => 1a,11b-Dihydro-4,9-dimethylbenz[a]anthra[3,4-b]oxirene. 7,12-Dimethylbenz[a]anthracene + Oxygen + NADPH + H+ <=> 1a,11b-Dihydro-4,9-dimethylbenz[a]anthra[3,4-b]oxirene + H2O + NADP+ (R09416, EC 1.14.14.1). Catalysed by cytochrome P450 family 1 subfamily B1: cyp1b1.
- 1a,11b-Dihydro-4,9-dimethylbenz[a]anthra[3,4-b]oxirene => trans-3,4-Dihydro-3,4-dihydroxy-7,12-dimethylbenz[a]anthracene. 1a,11b-Dihydro-4,9-dimethylbenz[a]anthra[3,4-b]oxirene + H2O <=> trans-3,4-Dihydro-3,4-dihydroxy-7,12-dimethylbenz[a]anthracene (R09417, EC 3.3.2.9). Catalysed by microsomal epoxide hydrolase: ephx5, ephx1.
- trans-3,4-Dihydro-3,4-dihydroxy-7,12-dimethylbenz[a]anthracene => (1aalpha,2beta,3alpha,11calpha)-1a,2,3,11c-Tetrahydro-6,11-dimethylbenzo[6,7]phenanthro[3,4-b]oxirene-2,3-diol. trans-3,4-Dihydro-3,4-dihydroxy-7,12-dimethylbenz[a]anthracene + Oxygen + NADPH + H+ <=> (1aalpha,2beta,3alpha,11calpha)-1a,2,3,11c-Tetrahydro-6,11-dimethylbenzo[6,7]phenanthro[3,4-b]oxirene-2,3-diol + H2O + NADP+ (R09418, EC 1.14.14.1). Catalysed by cytochrome P450 family 1 subfamily B1: cyp1b1.
- 4-(N-Nitrosomethylamino)-1-(3-pyridyl)-1-butanone => 4-(Methylnitrosamino)-1-(3-pyridyl)-1-butanol. 4-(N-Nitrosomethylamino)-1-(3-pyridyl)-1-butanone + NADPH + H+ <=> 4-(Methylnitrosamino)-1-(3-pyridyl)-1-butanol + NADP+ (R09420, EC 1.1.1.146, 1.1.1.184). Catalysed by carbonyl reductase 1: cbr1 (106527744); corticosteroid 11-beta-dehydrogenase isozyme 1: 106515006, 106515007.
- Links 4-(Methylnitrosamino)-1-(3-pyridyl)-1-butanol and 4-(Methylnitrosamino)-1-(3-pyridyl)-1-butanol glucuronide. 4-(Methylnitrosamino)-1-(3-pyridyl)-1-butanol + UDP-glucuronate <=> 4-(Methylnitrosamino)-1-(3-pyridyl)-1-butanol glucuronide + UDP (R09426, EC 2.4.1.17). Catalysed by glucuronosyltransferase: ugt5d1, 106514154, 106517931, 106521877, 106521878, 106523143, 106528914, 106528915.
- Links 4-(Methylnitrosamino)-1-(3-pyridyl)-1-butanol and NNAL-N-glucuronide. 4-(Methylnitrosamino)-1-(3-pyridyl)-1-butanol + UDP-glucuronate <=> NNAL-N-glucuronide + UDP (R09427, EC 2.4.1.17). Catalysed by glucuronosyltransferase: ugt5d1, 106514154, 106517931, 106521877, 106521878, 106523143, 106528914, 106528915.
- 7,12-Dimethylbenz[a]anthracene => 7,12-Dimethylbenz[a]anthracene 5,6-oxide. 7,12-Dimethylbenz[a]anthracene + Oxygen + NADPH + H+ <=> 7,12-Dimethylbenz[a]anthracene 5,6-oxide + H2O + NADP+ (R09442, EC 1.14.14.1). Catalysed by cytochrome P450 family 1 subfamily B1: cyp1b1.
- 7,12-Dimethylbenz[a]anthracene 5,6-oxide => trans-5,6-Dihydro-5,6-dihydroxy-7,12-dimethylbenz[a]anthracene. 7,12-Dimethylbenz[a]anthracene 5,6-oxide + H2O <=> trans-5,6-Dihydro-5,6-dihydroxy-7,12-dimethylbenz[a]anthracene (R09443, EC 3.3.2.9). Catalysed by microsomal epoxide hydrolase: ephx5, ephx1.
